Organism: Physeter macrocephalus. Proteins placed by automatic annotation (unreviewed entries).

Sub-pathway: acetoacetate from (S)-3-hydroxy-3-methylglutaryl-CoA
Step 1 of 1: hydroxymethylglutaryl-CoA lyase (EC 4.1.3.4). Genes: HMGCL (A0A2Y9FEQ9), HMGCLL1 (A0A2Y9SH96)
  (3S)-3-hydroxy-3-methylglutaryl-CoA = acetoacetate + acetyl-CoA [RHEA:24404]

Pathway: (S)-3-hydroxy-3-methylglutaryl-CoA degradation (metabolic intermediate metabolism) in Physeter macrocephalus.
